# Glycerolipid metabolism - Caldicellulosiruptor naganoensis
KEGG pathway cnag00561
Organism: Caldicellulosiruptor naganoensis (Prokaryotes > Bacteria > other Bacillota > Caldicellulosiruptor)
Derived from the reference map by orthology, which does not show that the pathway is active here.
Only part of this genome's gene assignments is listed here.
Class: Metabolism > Lipid metabolism

[Reactions]
1-Acyl-sn-glycerol 3-phosphate => Phosphatidate. Phosphatidate + CoA <=> 1-Acyl-sn-glycerol 3-phosphate + Acyl-CoA (R02241, EC 2.3.1.51). Catalysed by 1-acyl-sn-glycerol-3-phosphate acyltransferase: OTJ99_001403.
Acyl phosphate + sn-Glycerol 3-phosphate => 1-Acyl-sn-glycerol 3-phosphate. Acyl phosphate + sn-Glycerol 3-phosphate <=> 1-Acyl-sn-glycerol 3-phosphate + Orthophosphate (R12241, EC 2.3.1.275). Catalysed by acyl phosphate:glycerol-3-phosphate acyltransferase: OTJ99_000192, OTJ99_000593, plsY (OTJ99_001959).
1,2-Diacyl-sn-glycerol => Phosphatidate. ATP + 1,2-Diacyl-sn-glycerol <=> ADP + Phosphatidate (R02240, EC 2.7.1.107). Catalysed by diacylglycerol kinase (ATP): OTJ99_001457.
Digalactosyl-diacylglycerol => 1,2-Diacyl-3-beta-D-galactosyl-sn-glycerol. Digalactosyl-diacylglycerol + H2O <=> 1,2-Diacyl-3-beta-D-galactosyl-sn-glycerol + D-Galactose (R04470, EC 3.2.1.22). Catalysed by alpha-galactosidase: OTJ99_002149.
D-Glycerate => 2-Phospho-D-glycerate. D-Glycerate + ATP <=> 2-Phospho-D-glycerate + ADP (R08572, EC 2.7.1.165). Catalysed by glycerate 2-kinase: OTJ99_000690.
Acyl-[acyl-carrier protein] => Acyl phosphate. Acyl-[acyl-carrier protein] + Orthophosphate <=> Acyl phosphate + Acyl-carrier protein (R12240, EC 2.3.1.274). Catalysed by phosphate acyltransferase: plsX (OTJ99_001680).
